# Thiamine metabolism - Maize bushy stunt phytoplasma
KEGG pathway mbp00730
Organism: Maize bushy stunt phytoplasma (Prokaryotes > Bacteria > Mycoplasmatota > Phytoplasma)
The steps and any description are KEGG's general ones. This genome's genes are matched to them by orthology.
Class: Metabolism > Metabolism of cofactors and vitamins

[Reactions]
  Adenylyl-[sulfur-carrier protein] => Thiocarboxy-[sulfur-carrier protein]. [Enzyme]-S-sulfanylcysteine + Adenylyl-[sulfur-carrier protein] + Reduced acceptor <=> AMP + Thiocarboxy-[sulfur-carrier protein] + [Enzyme]-cysteine + Acceptor (R07461, EC 2.8.1.4). Catalysed by tRNA uracil 4-sulfurtransferase: thiI (MBSPM3_v1c4420).
  Thiamin monophosphate => Thiamine. Thiamin monophosphate + H2O <=> Thiamine + Orthophosphate (R02135, EC 3.1.3.100). Catalysed by ribosome biogenesis GTPase / thiamine phosphate phosphatase: engC (MBSPM3_v1c4050).
  Thiamin diphosphate => Thiamin monophosphate. Thiamin diphosphate + H2O <=> Thiamin monophosphate + Orthophosphate (R00615, EC 3.6.1.-). Catalysed by ribosome biogenesis GTPase / thiamine phosphate phosphatase: engC.
  Thiamin diphosphate => Thiamin triphosphate. Thiamin diphosphate + ADP <=> Thiamin triphosphate + AMP (R11319, EC 2.7.4.3). Catalysed by adenylate kinase: adk (MBSPM3_v1c3620).
